Pathway: Phenylalanine metabolism - Ignatzschineria rhizosphaerae
KEGG pathway ign00360
Organism: Ignatzschineria rhizosphaerae (Prokaryotes > Bacteria > other Gammaproteobacteria > Ignatzschineria)
Projected from a reference pathway through KEGG orthologs, so not all of it need apply to this organism.
Only part of this genome's gene assignments is listed here.
Class: Metabolism > Amino acid metabolism

Reactions
trans-Cinnamate => cis-3-(3-Carboxyethenyl)-3,5-cyclohexadiene-1,2-diol. trans-Cinnamate + Oxygen + NADH + H+ <=> cis-3-(3-Carboxyethenyl)-3,5-cyclohexadiene-1,2-diol + NAD+ (R06783, EC 1.14.12.19). Catalysed by 3-phenylpropionate/trans-cinnamate dioxygenase ferredoxin reductase component: MMG00_11805.
(3S)-3-Hydroxyadipyl-CoA => 3-Oxoadipyl-CoA. (3S)-3-Hydroxyadipyl-CoA + NAD+ <=> 3-Oxoadipyl-CoA + NADH + H+ (R06941, EC 1.1.1.157). Catalysed by 3-hydroxybutyryl-CoA dehydrogenase: MMG00_04565.
Phenylpropanoate => cis-3-(Carboxy-ethyl)-3,5-cyclo-hexadiene-1,2-diol. Phenylpropanoate + Oxygen + NADH + H+ <=> cis-3-(Carboxy-ethyl)-3,5-cyclo-hexadiene-1,2-diol + NAD+ (R06782, EC 1.14.12.19). Catalysed by 3-phenylpropionate/trans-cinnamate dioxygenase ferredoxin reductase component: MMG00_11805.
Phenylpyruvate <=> L-Phenylalanine. L-Phenylalanine + 2-Oxoglutarate <=> Phenylpyruvate + L-Glutamate (R00694, EC 2.6.1.57, 2.6.1.9). Catalysed by histidinol-phosphate aminotransferase: hisC (MMG00_05515); aromatic-amino-acid transaminase: MMG00_13115.
D-Phenylalanine => Phenylpyruvate. D-Phenylalanine + H2O + Quinone <=> Phenylpyruvate + Ammonia + Hydroquinone (R01374, EC 1.4.5.1). Catalysed by D-amino-acid dehydrogenase: MMG00_10350, MMG00_13210.
Phenylacetaldehyde <=> Phenylacetic acid. Phenylacetaldehyde + NAD+ + H2O <=> Phenylacetic acid + NADH + H+ (R02536, EC 1.2.1.39). Catalysed by phenylacetaldehyde dehydrogenase: MMG00_06365.
Phenethylamine <=> Phenylacetaldehyde. Phenethylamine + Oxygen + H2O <=> Phenylacetaldehyde + Ammonia + Hydrogen peroxide (R02613, EC 1.4.3.4). Catalysed by monoamine oxidase: MMG00_04590, MMG00_07615.
Phenylethyl alcohol <=> Phenylacetaldehyde. Phenylethyl alcohol + NAD+ <=> Phenylacetaldehyde + NADH + H+ (R02611, EC 1.1.1.90). Catalysed by aryl-alcohol dehydrogenase: MMG00_13675.
